A KEGG organism pathway
Organism: Myotis lucifugus (little brown bat) (Eukaryotes > Animals > Mammals > Chiroptera)
The steps and any description are KEGG's general ones. This genome's genes are matched to them by orthology.

Reaction sequence 1
1. Uracil <=> 5,6-Dihydrouracil. 5,6-Dihydrouracil + NADP+ <=> Uracil + NADPH + H+ (R00978, EC 1.3.1.2). Catalysed by dihydropyrimidine dehydrogenase (NADP+): 102434586.
2. 5,6-Dihydrouracil <=> 3-Ureidopropionate. 5,6-Dihydrouracil + H2O <=> 3-Ureidopropionate (R02269, EC 3.5.2.2). Catalysed by dihydropyrimidinase: DPYS (102418677).
3. 3-Ureidopropionate <=> beta-Alanine. 3-Ureidopropionate + H2O <=> beta-Alanine + CO2 + Ammonia (R00905, EC 3.5.1.6). Catalysed by beta-ureidopropionase: UPB1 (102427625).
4. New starting compound: Thymine => (R)-5,6-Dihydrothymine. (R)-5,6-Dihydrothymine + NADP+ <=> Thymine + NADPH + H+ (R01415, EC 1.3.1.2). Catalysed by dihydropyrimidine dehydrogenase (NADP+): 102434586.
5. (R)-5,6-Dihydrothymine => (R)-3-Ureidoisobutyrate. (R)-5,6-Dihydrothymine + H2O <=> (R)-3-Ureidoisobutyrate (R03055, EC 3.5.2.2). Catalysed by dihydropyrimidinase: DPYS.
6. (R)-3-Ureidoisobutyrate => (R)-3-Amino-2-methylpropanoate. (R)-3-Ureidoisobutyrate + H2O <=> (R)-3-Amino-2-methylpropanoate + CO2 + Ammonia (R04666, EC 3.5.1.6). Catalysed by beta-ureidopropionase: UPB1.

Reaction sequence 2 (genes listed for only part of it)
1. Propanoyl-CoA <=> Propenoyl-CoA. Electron-transferring flavoprotein + Propanoyl-CoA <=> Reduced electron-transferring flavoprotein + Propenoyl-CoA (R04432, EC 1.3.8.1). Catalysed by butyryl-CoA dehydrogenase: ACADS (102422902). Alternatively: Propanoyl-CoA + Oxygen <=> Propenoyl-CoA + Hydrogen peroxide (R12356, EC 1.3.3.6). Catalysed by acyl-CoA oxidase: ACOX1 (102426347).
2. Propenoyl-CoA <=> 3-Hydroxypropionyl-CoA. 3-Hydroxypropionyl-CoA <=> Propenoyl-CoA + H2O (R03045, EC 4.2.1.17). Catalysed by enoyl-CoA hydratase: ECHS1 (102426007); enoyl-CoA hydratase / 3-hydroxyacyl-CoA dehydrogenase / 3,2-trans-enoyl-CoA isomerase: EHHADH (102438879); enoyl-CoA hydratase / long-chain 3-hydroxyacyl-CoA dehydrogenase: 102421232, 102423317.
3. 3-Hydroxypropionyl-CoA <=> 3-Hydroxypropanoate. 3-Hydroxypropanoate + CoA <=> 3-Hydroxypropionyl-CoA + H2O (R03158, EC 3.1.2.4). Catalysed by 3-hydroxyisobutyryl-CoA hydrolase: HIBCH (102435456).
4. 3-Hydroxypropanoate <=> 3-Oxopropanoate. Reaction R01608. No gene is listed for this step.
5. 3-Oxopropanoate => Acetyl-CoA. 3-Oxopropanoate + CoA + NAD+ <=> Acetyl-CoA + CO2 + NADH + H+ (R00705, EC 1.2.1.18, 1.2.1.27). Catalysed by malonate-semialdehyde dehydrogenase (acetylating) / methylmalonate-semialdehyde dehydrogenase: ALDH6A1 (102421491). Alternatively: 3-Oxopropanoate + CoA + NADP+ <=> Acetyl-CoA + CO2 + NADPH + H+ (R00706, EC 1.2.1.18). Catalysed by malonate-semialdehyde dehydrogenase (acetylating) / methylmalonate-semialdehyde dehydrogenase: ALDH6A1.

Further reactions
* beta-Alanine <=> 3-Oxopropanoate. beta-Alanine + 2-Oxoglutarate <=> 3-Oxopropanoate + L-Glutamate (R00908, EC 2.6.1.19). Catalysed by 4-aminobutyrate aminotransferase / (S)-3-amino-2-methylpropionate transaminase: ABAT (102435020).
* beta-Alanine <=> beta-Alanyl-L-lysine. ATP + L-Lysine + beta-Alanine <=> ADP + Orthophosphate + beta-Alanyl-L-lysine (R00910, EC 6.3.2.11). Catalysed by carnosine synthase: CARNS1 (102436930).
* beta-Alanine => beta-Alanyl-L-arginine. ATP + L-Arginine + beta-Alanine <=> ADP + Orthophosphate + beta-Alanyl-L-arginine (R00912, EC 6.3.2.11). Catalysed by carnosine synthase: CARNS1.
* beta-Alanine => Carnosine. ATP + L-Histidine + beta-Alanine <=> ADP + Orthophosphate + Carnosine (R01164, EC 6.3.2.11). Catalysed by carnosine synthase: CARNS1.
* Carnosine => beta-Alanine + L-Histidine. Carnosine + H2O <=> beta-Alanine + L-Histidine (R01166, EC 3.4.13.18, 3.4.13.20). Catalysed by beta-Ala-His dipeptidase: CNDP1 (102441425); cytosolic nonspecific dipeptidase: CNDP2 (102441120).
* beta-Alanine => beta-Alanyl-N(pi)-methyl-L-histidine. ATP + N(pi)-Methyl-L-histidine + beta-Alanine <=> ADP + Orthophosphate + beta-Alanyl-N(pi)-methyl-L-histidine (R03286, EC 6.3.2.11). Catalysed by carnosine synthase: CARNS1.
* beta-Alanyl-N(pi)-methyl-L-histidine => beta-Alanine. beta-Alanyl-N(pi)-methyl-L-histidine + H2O <=> beta-Alanine + N(pi)-Methyl-L-histidine (R03288, EC 3.4.13.20). Catalysed by beta-Ala-His dipeptidase: CNDP1.
* L-Aspartate => beta-Alanine. L-Aspartate <=> beta-Alanine + CO2 (R00489, EC 4.1.1.11, 4.1.1.15). Catalysed by glutamate decarboxylase: GAD1 (102434026), GAD2 (102443023); sulfinoalanine decarboxylase / aspartate 1-decarboxylase: GADL1 (102420323), CSAD (102443217).
* Spermine => Spermidine + 3-Aminopropanal. Spermine + Oxygen + H2O <=> Spermidine + 3-Aminopropanal + Hydrogen peroxide (R09076, EC 1.5.3.16). Catalysed by spermine oxidase: SMOX (102441538).
* 3-Aminopropanal => beta-Alanine. 3-Aminopropanal + NAD+ + H2O <=> beta-Alanine + NADH + H+ (R00904, EC 1.2.1.3, 1.2.1.5). Catalysed by aldehyde dehydrogenase (NAD+): ALDH3A2 (102436610), ALDH16A1 (102437489), ALDH1B1 (102440206), ALDH2 (102440934); aldehyde dehydrogenase (NAD(P)+): ALDH3B1 (102425193), 102435374, 102440748; aldehyde dehydrogenase family 9 member A1: ALDH9A1 (102428549); aldehyde dehydrogenase family 7 member A1: ALDH7A1 (102441975).
* 4-Aminobutyraldehyde => 4-Aminobutanoate. 4-Aminobutyraldehyde + NAD+ + H2O <=> 4-Aminobutanoate + NADH + H+ (R02549, EC 1.2.1.3). Catalysed by aldehyde dehydrogenase (NAD+): ALDH3A2, ALDH16A1, ALDH1B1, ALDH2; aldehyde dehydrogenase family 9 member A1: ALDH9A1; aldehyde dehydrogenase family 7 member A1: ALDH7A1.
* 1,3-Diaminopropane => 3-Aminopropanal. 1,3-Diaminopropane + Oxygen + H2O <=> 3-Aminopropanal + Ammonia + Hydrogen peroxide (R03139, EC 1.4.3.21). Catalysed by primary-amine oxidase: AOC2 (102439128), AOC3 (102439874).

Compounds on the reference map, across all species
Acetyl-CoA; L-Aspartate; Malonyl-CoA; beta-Alanine; Propanoyl-CoA; Uracil; L-Histidine; 3-Oxopropanoate; Spermidine; 4-Aminobutanoate; Malonate; Carnosine; 5,6-Dihydrouracil; 4-Aminobutyraldehyde; Spermine; Propynoate; Pantothenate; Propenoyl-CoA; 1,3-Diaminopropane; 3-Hydroxypropanoate; N-Acetyl-beta-alanine; beta-Alanyl-N(pi)-methyl-L-histidine; beta-Alanyl-CoA; 3-Ureidopropionate; D-4'-Phosphopantothenate; Quinolinate; beta-Alanyl-L-arginine; beta-Alanyl-L-lysine; 3-Aminopropanal; 3-Hydroxypropionyl-CoA; beta-Nitropropanoate; 3-Aminopropiononitrile

This pathway is beta-Alanine metabolism - Myotis lucifugus (little brown bat).
KEGG pathway mlf00410
Class: Metabolism > Metabolism of other amino acids

Modules complete in this genome
* Pyrimidine degradation, uracil => beta-alanine, thymine => 3-aminoisobutanoate (M00046)

Related pathways
* Fatty acid biosynthesis; Pyrimidine metabolism; Alanine, aspartate and glutamate metabolism; Arginine and proline metabolism; Propanoate metabolism; Pantothenate and CoA biosynthesis
